Spermidine biosynthesis in Roseiconus nitratireducens

Class: Amine and polyamine biosynthesis. Proteins placed by automatic annotation (unreviewed entries).

Sub-pathway: spermidine from putrescine
Step 1 of 1: spermidine synthase (EC 2.5.1.16). Genes: speE (FYK55_03415, A0A5M6DKW0)
  S-adenosyl 3-(methylsulfanyl)propylamine + putrescine = S-methyl-5'-thioadenosine + spermidine + H(+) [RHEA:12721]
